Fatty acid beta-oxidation in Jejuia pallidilutea

Class: Lipid metabolism. Proteins placed by automatic annotation (unreviewed entries).

Member: 3-hydroxyacyl-CoA dehydrogenase (EC 1.1.1.35). Genes: JCM19538_971 (A0A090WGI5)
  a (3S)-3-hydroxyacyl-CoA + NAD(+) = a 3-oxoacyl-CoA + NADH + H(+) [RHEA:22432]
